Peptidoglycan recycling in Muricoccus roseus

Class: Cell wall biogenesis. Proteins placed by automatic annotation (unreviewed entries).

Member: anhydro-N-acetylmuramic acid kinase (EC 2.7.1.170). Genes: anmK (SAMN02745194_04936, A0A1M6SK35)
  1,6-anhydro-N-acetyl-beta-muramate + ATP + H2O = N-acetyl-D-muramate 6-phosphate + ADP + H(+) [RHEA:24952]
